One subsystem of Path2Models BMID000000141130, a genome-scale metabolic model of Leuconostoc sp. (strain C2): 3 reactions and 2 genes.
The model assigns no subsystems; reactions are grouped by the KEGG pathway of their KEGG reaction, so a group may be only a fragment of its pathway. Arrows are two-way because the pipeline did not curate directions.

1. L-Valine:2-oxoglutarate aminotransferase, EC 2.6.1.42, 2.6.1.6
   3-methyl-2-oxobutanoate + L-glutamate ⇌ L-valine zwitterion + 2-oxoglutarate  (intracellular)
   Genes: LGMK_02755 or MetaCyc_GHM6_550_MONOMER

2. L-Isoleucine:2-oxoglutarate aminotransferase, EC 2.6.1.42, 2.6.1.67
   2-oxoglutarate + L-isoleucine zwitterion ⇌ (S)-3-methyl-2-oxovalerate + L-glutamate  (intracellular)
   Genes: LGMK_02755 or MetaCyc_GHM6_550_MONOMER

3. L-Leucine:2-oxoglutarate aminotransferase, EC 2.6.1.42, 2.6.1.6, 2.6.1.67
   4-methyl-2-oxopentanoate + L-glutamate ⇌ L-leucine zwitterion + 2-oxoglutarate  (intracellular)
   Genes: LGMK_02755 or MetaCyc_GHM6_550_MONOMER

Genes: LGMK_02755, MetaCyc_GHM6_550_MONOMER

Subsystem: Glucosinolate biosynthesis